Oxidative phosphorylation - Silene latifolia (white campion)
KEGG pathway slaf00190
Organism: Silene latifolia (white campion) (Eukaryotes > Plants > Eudicots > Pink family)
Derived from the reference map by orthology, which does not show that the pathway is active here.
Only part of this genome's gene assignments is listed here.
Class: Metabolism > Energy metabolism

Reactions
- Succinate + Quinone => Fumarate + Hydroquinone. Quinone + Succinate <=> Hydroquinone + Fumarate (R02164, EC 1.3.5.1). Catalysed by succinate dehydrogenase (ubiquinone) iron-sulfur subunit: 141599089.
- Ubiquinone + NADH + H+ => Ubiquinol + NAD+. Ubiquinone + NADH + H+ + 4 H+ <=> Ubiquinol + NAD+ + 4 H+ (R11945, EC 7.1.1.2). Catalysed by NADH-ubiquinone oxidoreductase chain 1: nad1 (9725758); NADH-ubiquinone oxidoreductase chain 3: nad3 (9725756); NADH-ubiquinone oxidoreductase chain 4: nad4 (9725747); NADH-ubiquinone oxidoreductase chain 4L: nad4L (9725735); NADH-ubiquinone oxidoreductase chain 5: nad5 (9725781); NADH-ubiquinone oxidoreductase chain 6: nad6 (9725757); NADH dehydrogenase (ubiquinone) Fe-S protein 2: nad7 (9725765); NADH dehydrogenase (ubiquinone) Fe-S protein 3: nad9 (9725774); NADH dehydrogenase (ubiquinone) Fe-S protein 7: 141612114; NADH dehydrogenase (ubiquinone) flavoprotein 1: 141598565; NAD(P)H-quinone oxidoreductase subunit 1: ndhA (11541139); NAD(P)H-quinone oxidoreductase subunit 3: ndhC (11541075); NAD(P)H-quinone oxidoreductase subunit 4: ndhD (11541134); NAD(P)H-quinone oxidoreductase subunit 4L: ndhE (11541136); NAD(P)H-quinone oxidoreductase subunit 5: ndhF (11541130); NAD(P)H-quinone oxidoreductase subunit 6: ndhG (11541137); NAD(P)H-quinone oxidoreductase subunit H: ndhH (11541140); NAD(P)H-quinone oxidoreductase subunit K: ndhK (11541074), 141601735.
- Ubiquinone + Succinate <=> Ubiquinol + Fumarate (R13223, EC 1.3.5.1). Catalysed by succinate dehydrogenase (ubiquinone) iron-sulfur subunit: 141599089.

Other genes on the map
- 141599128: cytochrome b-c1 complex subunit Rieske-4, mitochondrial-like [K00411; EC 7.1.1.8]
- 141630595: cytochrome b-c1 complex subunit Rieske-4, mitochondrial-like [K00411; EC 7.1.1.8]
- cob (9725751): ubiquinol-cytochrome c reductase cytochrome b subunit [K00412]
- 141596317: cytochrome b-c1 complex subunit 6-1, mitochondrial-like [K00416]
- 141643386: cytochrome b-c1 complex subunit 6-1, mitochondrial-like [K00416]
- 141647487: ubiquinol-cytochrome c reductase subunit 9 [K00419]
- atpI (11541046): F-type H+-transporting ATPase subunit a [K02108]
- atpF (11541044): F-type H+-transporting ATPase subunit b [K02109]
- 141611113: F-type H+-transporting ATPase subunit b [K02109]
- atp8 (9725745): F-type H+-transporting ATPase subunit b [K02109]
- atpH (11541045): F-type H+-transporting ATPase subunit c [K02110]
- atpA (11541043): F-type H+/Na+-transporting ATPase subunit alpha [K02111; EC 7.1.2.2, 7.2.2.1]
- atpB (11541079): F-type H+/Na+-transporting ATPase subunit beta [K02112; EC 7.1.2.2, 7.2.2.1]
- atpE (11541078): F-type H+-transporting ATPase subunit epsilon [K02114]
- atp6 (9725778): F-type H+-transporting ATPase subunit a [K02126]
- 141639687: F-type H+-transporting ATPase subunit c [K02128]
- atp9 (9725746): F-type H+-transporting ATPase subunit c [K02128]
- atp1 (9725769): F-type H+-transporting ATPase subunit alpha [K02132]
- 141653702: F-type H+-transporting ATPase subunit epsilon [K02135]
- 141653259: ATP synthase subunit gamma, mitochondrial-like [K02136]
- 141657750: V-type H+-transporting ATPase subunit H [K02144]
- 141633066: V-type proton ATPase catalytic subunit A-like [K02145; EC 7.1.2.2]
- 141611812: V-type H+-transporting ATPase subunit d [K02146]
- 141587106: V-type proton ATPase subunit B 2 [K02147]
- 141607859: V-type proton ATPase subunit B 2-like [K02147]
- 141612431: V-type H+-transporting ATPase subunit D [K02149]
- 141652523: V-type H+-transporting ATPase subunit F [K02151]
- 141612474: V-type proton ATPase subunit e2-like [K02153]
- 141596976: V-type proton ATPase subunit a2-like [K02154]
- 141586347: V-type proton ATPase 16 kDa proteolipid subunit-like [K02155]
- cox1 (9725775): cytochrome c oxidase subunit 1 [K02256; EC 7.1.1.9]
- 141592385: heme o synthase [K02257; EC 2.5.1.141]
- 141614511: cytochrome c oxidase assembly protein subunit 11 [K02258]
- 141643828: heme a synthase [K02259; EC 1.17.99.9]
- cox3 (9725759): cytochrome c oxidase subunit 3 [K02262]
- 141596893: NADH dehydrogenase [ubiquinone] iron-sulfur protein 4, mitochondrial-like [K03937]
- 141656511: NADH dehydrogenase (ubiquinone) Fe-S protein 5 [K03938]
- 141647595: NADH dehydrogenase (ubiquinone) 1 alpha subcomplex subunit 1 [K03945]
- 141605175: NADH dehydrogenase (ubiquinone) 1 alpha subcomplex subunit 2 [K03946]
- 141611761: NADH dehydrogenase (ubiquinone) 1 alpha subcomplex subunit 6 [K03950]
- 141585947: acyl carrier protein 1, mitochondrial [K03955]
- 141643684: NADH dehydrogenase (ubiquinone) 1 beta subcomplex subunit 7 [K03963]
- 141648485: NADH dehydrogenase [ubiquinone] 1 beta subcomplex subunit 9-like isoform X1 [K03965]
- 141652861: NADH dehydrogenase (ubiquinone) 1 beta subcomplex subunit 10 [K03966]
- 141648174: cytochrome c [K08738]
- 141657183: NADH dehydrogenase (ubiquinone) 1 alpha subcomplex subunit 12 [K11352]
- 141642249: NADH dehydrogenase (ubiquinone) 1 alpha subcomplex subunit 13 [K11353]

Modules complete in this genome
- NAD(P)H:quinone oxidoreductase, chloroplasts and cyanobacteria (M00145)
- Cytochrome bc1 complex respiratory unit (M00151)
- F-type ATPase, prokaryotes and chloroplasts (M00157)
